A KEGG organism pathway
Organism: Actinomyces gaoshouyii (Prokaryotes > Bacteria > Actinomycetota > Actinomyces)
The steps and any description are KEGG's general ones. This genome's genes are matched to them by orthology.

Genes:
  B6G06_00960: 16S ribosomal RNA [K01977]
  B6G06_02550: 16S ribosomal RNA [K01977]
  B6G06_03620: 16S ribosomal RNA [K01977]
  B6G06_00965: 23S ribosomal RNA [K01980]
  B6G06_02555: 23S ribosomal RNA [K01980]
  B6G06_03625: 23S ribosomal RNA [K01980]
  rrf (B6G06_00970): 5S ribosomal RNA [K01985]
  rrf (B6G06_02560): 5S ribosomal RNA [K01985]
  rrf (B6G06_03630): 5S ribosomal RNA [K01985]
  B6G06_04850: 30S ribosomal protein S1 [K02945]
  B6G06_05910: 30S ribosomal protein S2 [K02967]
  B6G06_07200: 30S ribosomal protein S3 [K02982]
  B6G06_04245: 30S ribosomal protein S4 [K02986]
  B6G06_07140: 30S ribosomal protein S5 [K02988]
  B6G06_09870: 30S ribosomal protein S6 [K02990]
  B6G06_07275: 30S ribosomal protein S7 [K02992]
  B6G06_07155: 30S ribosomal protein S8 [K02994]
  B6G06_07060: 30S ribosomal protein S9 [K02996]
  B6G06_07235: 30S ribosomal protein S10 [K02946]
  B6G06_07095: 30S ribosomal protein S11 [K02948]
  B6G06_07280: 30S ribosomal protein S12 [K02950]
  B6G06_07100: 30S ribosomal protein S13 [K02952]
  B6G06_06580: 30S ribosomal protein S14 [K02954]
  rpsN (B6G06_07160): 30S ribosomal protein S14 [K02954]
  B6G06_05785: 30S ribosomal protein S15 [K02956]
  B6G06_05995: 30S ribosomal protein S16 [K02959]
  B6G06_07185: 30S ribosomal protein S17 [K02961]
  B6G06_09860: 30S ribosomal protein S18 [K02963]
  B6G06_07210: 30S ribosomal protein S19 [K02965]
  B6G06_05490: 30S ribosomal protein S20 [K02968]
  B6G06_01910: 50S ribosomal protein L1 [K02863]
  B6G06_07215: 50S ribosomal protein L2 [K02886]
  B6G06_07230: 50S ribosomal protein L3 [K02906]
  B6G06_07225: 50S ribosomal protein L4 [K02926]
  B6G06_07165: 50S ribosomal protein L5 [K02931]
  B6G06_07150: 50S ribosomal protein L6 [K02933]
  B6G06_09855: 50S ribosomal protein L9 [K02939]
  B6G06_01935: 50S ribosomal protein L10 [K02864]
  B6G06_01905: 50S ribosomal protein L11 [K02867]
  B6G06_01940: 50S ribosomal protein L7/L12 [K02935]
  B6G06_07065: 50S ribosomal protein L13 [K02871]
  B6G06_07175: 50S ribosomal protein L14 [K02874]
  B6G06_07130: 50S ribosomal protein L15 [K02876]
  B6G06_07195: 50S ribosomal protein L16 [K02878]
  B6G06_07085: 50S ribosomal protein L17 [K02879]
  B6G06_07145: 50S ribosomal protein L18 [K02881]
  B6G06_05955: 50S ribosomal protein L19 [K02884]
  B6G06_03515: 50S ribosomal protein L20 [K02887]
  B6G06_03355: 50S ribosomal protein L21 [K02888]
  B6G06_07205: 50S ribosomal protein L22 [K02890]
  B6G06_07220: 50S ribosomal protein L23 [K02892]
  B6G06_07170: 50S ribosomal protein L24 [K02895]
  B6G06_01215: 50S ribosomal protein L25/general stress protein Ctc [K02897]
  B6G06_03360: 50S ribosomal protein L27 [K02899]
  B6G06_03230: 50S ribosomal protein L28 [K02902]
  B6G06_06570: 50S ribosomal protein L28 [K02902]
  B6G06_07190: 50S ribosomal protein L29 [K02904]
  B6G06_07135: 50S ribosomal protein L30 [K02907]
  B6G06_02085: 50S ribosomal protein L31 [K02909]
  B6G06_06585: 50S ribosomal protein L31 [K02909]
  B6G06_02270: 50S ribosomal protein L32 [K02911]
  B6G06_06575: 50S ribosomal protein L33 [K02913]
  B6G06_07895: 50S ribosomal protein L33 [K02913]
  B6G06_09985: 50S ribosomal protein L34 [K02914]
  B6G06_03510: 50S ribosomal protein L35 [K02916]
  B6G06_06590: 50S ribosomal protein L36 [K02919]
  B6G06_07105: 50S ribosomal protein L36 [K02919]

This pathway is Ribosome - Actinomyces gaoshouyii.
KEGG pathway actp03010
Class: Genetic Information Processing > Translation
